Fatty acid biosynthesis in Penicillium roqueforti FM164

Class: Lipid metabolism. Proteins placed by automatic annotation (unreviewed entries).

Member: very-long-chain (3R)-3-hydroxyacyl-CoA dehydratase (EC 4.2.1.134). Genes: PROQFM164_S04g000343 (W6R0V3)
  a very-long-chain (3R)-3-hydroxyacyl-CoA = a very-long-chain (2E)-enoyl-CoA + H2O [RHEA:45812]
Member: very-long-chain 3-oxoacyl-CoA reductase (EC 1.1.1.330). Genes: PROQFM164_S02g001805 (W6QBX9)
  a very-long-chain (3R)-3-hydroxyacyl-CoA + NADP(+) = a very-long-chain 3-oxoacyl-CoA + NADPH + H(+) [RHEA:48680]
